# Pentose and glucuronate interconversions - Desulfarculus baarsii
KEGG pathway dbr00040
Organism: Desulfarculus baarsii (Prokaryotes > Bacteria > Thermodesulfobacteriota > Desulfarculus)
Genes are placed on KEGG's reference pathway by orthology. The organism may not use every step.
Class: Metabolism > Carbohydrate metabolism

[Reactions]
- UDP-glucose <=> UDP-glucuronate. UDP-glucose + H2O + 2 NAD+ <=> UDP-glucuronate + 2 NADH + 2 H+ (R00286, EC 1.1.1.22). Catalysed by UDPglucose 6-dehydrogenase: Deba_2080.
- D-Ribulose 5-phosphate <=> D-Xylulose 5-phosphate (R01529, EC 5.1.3.1). Catalysed by ribulose-phosphate 3-epimerase: Deba_0366.
- D-Ribulose 1-phosphate <=> Glycerone phosphate + Glycolaldehyde (R12696, EC 4.1.2.17). Catalysed by L-fuculose-phosphate aldolase: Deba_2710.
